MapMan bin: Secondary metabolism > terpenoids > cycloartenol biosynthesis > squalene synthase
Species: Tarenaya hassleriana
Database: MapMan bin assignment (PLAZA 5.0)
Identifier: 9.1.5.1
Parent bin: Secondary metabolism > terpenoids > cycloartenol biosynthesis

Genes assigned to this bin (2):
- THA.LOC104804345
- THA.LOC104819625
